Organism: Glaciecola punicea ACAM 611. Proteins placed by automatic annotation (unreviewed entries).

Sub-pathway: betaine aldehyde from choline (cytochrome c reductase route)
Step 1 of 1: choline dehydrogenase (EC 1.1.99.1). Genes: betA (GPUN_0415, H5T8C1), betA (GPUN_1871, H5TCG0)
  choline + A = betaine aldehyde + AH2 [RHEA:17433]

Pathway: betaine biosynthesis via choline pathway (amine and polyamine biosynthesis) in Glaciecola punicea ACAM 611.
